Base excision repair - Leptotrichia hongkongensis
KEGG pathway lhg03410
Organism: Leptotrichia hongkongensis (Prokaryotes > Bacteria > Fusobacteriota > Leptotrichia)
Genes are placed on KEGG's reference pathway by orthology. The organism may not use every step.
Only part of this genome's gene assignments is listed here.
Class: Genetic Information Processing > Replication and repair

[Genes]
  JMUB5056_0975: endonuclease IV [K01151; EC 3.1.21.2]
  JMUB5056_0839: DNA-3-methyladenine glycosylase I [K01246; EC 3.2.2.20]
  JMUB5056_1255: NAD-dependent DNA ligase [K01972; EC 6.5.1.2]
  JMUB5056_1389: uracil-DNA glycosylase [K03648; EC 3.2.2.27]
  JMUB5056_0733: DNA-3-methyladenine glycosylase [K03652; EC 3.2.2.21]
  JMUB5056_0383: single-stranded-DNA-specific exonuclease RecJ [K07462; EC 3.1.-.-]
  JMUB5056_1573: endonuclease III [K10773; EC 3.2.2.-, 4.2.99.18]
  JMUB5056_1219: phage SPO1 DNA polymerase-like protein [K21929; EC 3.2.2.27]
